A KEGG organism pathway
Organism: Agromyces badenianii (Prokaryotes > Bacteria > Actinomycetota > Agromyces)
The steps and any description are KEGG's general ones. This genome's genes are matched to them by orthology.
Only part of this genome's gene assignments is listed here.

Reactions:
  2-Oxo-2,3-dihydrofuran-5-acetate => 3-Oxoadipate. 2-Oxo-2,3-dihydrofuran-5-acetate + H2O <=> 3-Oxoadipate (R02991, EC 3.1.1.24). Catalysed by 3-oxoadipate enol-lactonase: DCE93_13710.
  Cyclohexane-1-carboxylate => trans-4-Hydroxycyclohexanecarboxylate. Cyclohexane-1-carboxylate + 2 Reduced ferredoxin + Oxygen + 2 H+ <=> trans-4-Hydroxycyclohexanecarboxylate + 2 Oxidized ferredoxin + H2O (R13327, EC 1.14.15.40). Catalysed by 3-phenylpropionate/trans-cinnamate dioxygenase ferredoxin reductase component: DCE93_07105.
  Catechol => 2-Hydroxymuconate semialdehyde. Catechol + Oxygen <=> 2-Hydroxymuconate semialdehyde (R00816, EC 1.13.11.2). Catalysed by catechol 2,3-dioxygenase: DCE93_13265.
  3-Oxoadipyl-CoA => Succinyl-CoA + Acetyl-CoA. Succinyl-CoA + Acetyl-CoA <=> CoA + 3-Oxoadipyl-CoA (R00829, EC 2.3.1.16). Catalysed by acetyl-CoA acyltransferase: DCE93_08390, DCE93_10180.
  2-Carboxy-2,5-dihydro-5-oxofuran-2-acetate <=> 2-Oxo-2,3-dihydrofuran-5-acetate. 2-Carboxy-2,5-dihydro-5-oxofuran-2-acetate <=> 2-Oxo-2,3-dihydrofuran-5-acetate + CO2 (R03470, EC 4.1.1.44). Catalysed by 4-carboxymuconolactone decarboxylase: DCE93_04380.
  3-Oxopimeloyl-CoA => Glutaryl-CoA. 3-Oxopimeloyl-CoA + CoA <=> Glutaryl-CoA + Acetyl-CoA (R05586, EC 2.3.1.16). Catalysed by acetyl-CoA acyltransferase: DCE93_08390, DCE93_10180.
  Glutaryl-CoA => Crotonoyl-CoA. Glutaryl-CoA + Electron-transferring flavoprotein <=> Crotonoyl-CoA + Reduced electron-transferring flavoprotein + CO2 (R02488, EC 1.3.8.6). Catalysed by glutaryl-CoA dehydrogenase: DCE93_02055, DCE93_09645.
  (S)-3-Hydroxybutanoyl-CoA => Acetoacetyl-CoA. (S)-3-Hydroxybutanoyl-CoA + NADP+ <=> Acetoacetyl-CoA + NADPH + H+ (R01976, EC 1.1.1.157). Catalysed by 3-hydroxybutyryl-CoA dehydrogenase: DCE93_12395, DCE93_12880.
  Acetoacetyl-CoA => Acetyl-CoA. 2 Acetyl-CoA <=> CoA + Acetoacetyl-CoA (R00238, EC 2.3.1.16, 2.3.1.9). Catalysed by acetyl-CoA C-acetyltransferase: DCE93_05025, DCE93_09325; acetyl-CoA acyltransferase: DCE93_08390, DCE93_10180.
  3-Sulfocatechol => 2-Hydroxymuconate. 3-Sulfocatechol + Oxygen + H2O <=> 2-Hydroxymuconate + Sulfite (R07795, EC 1.13.11.2). Catalysed by catechol 2,3-dioxygenase: DCE93_13265.

Name of this pathway: Benzoate degradation - Agromyces badenianii
KEGG pathway agm00362
Class: Metabolism > Xenobiotics biodegradation and metabolism
